One subsystem of EMBL GEMs Elstera litoralis Dia 1, a genome-scale metabolic model of Elstera litoralis Dia 1: 16 reactions and 17 genes.
The model file names no subsystems; reactions are grouped by the subsystem or pathway that their identifiers have in BiGG, VMH, KEGG or MetaCyc, so a group may be only a fragment of its pathway.

- ATP + Alpha-D-Ribose 5-phosphate <=> AMP + H+ + 5-Phospho-alpha-D-ribose 1-diphosphate in the cytosol. Phosphoribosylpyrophosphate synthetase (EC 2.7.6.1), encoded by WP_045774805.1.
- ATP + 5-Phospho-alpha-D-ribose 1-diphosphate => Diphosphate + 1-(5-Phosphoribosyl)-ATP in the cytosol. ATP phosphoribosyltransferase (EC 2.4.2.17), encoded by WP_045775899.1.
- H2O + 1-(5-Phosphoribosyl)-ATP => H+ + Diphosphate + 1-(5-Phosphoribosyl)-AMP in the cytosol. Phosphoribosyl-ATP pyrophosphatase (EC 3.6.1.31), encoded by WP_045774332.1 or WP_045777266.1.
- H2O + 1-(5-Phosphoribosyl)-AMP => 1-(5-Phosphoribosyl)-5-[(5-phosphoribosylamino)methylideneamino]imidazole-4-carboxamide in the cytosol. Phosphoribosyl-AMP cyclohydrolase (EC 3.5.4.19), encoded by WP_045774332.1 or WP_045777266.1.
- 1-(5-Phosphoribosyl)-5-[(5-phosphoribosylamino)methylideneamino]imidazole-4-carboxamide <=> 5-[(5-phospho-1-deoxyribulos-1-ylamino)methylideneamino]-1-(5-phosphoribosyl)imidazole-4-carboxamide in the cytosol. 1-(5-phosphoribosyl)-5-[(5-phosphoribosylamino)methylideneamino)imidazole-4-carboxamide isomerase (EC 5.3.1.16), no gene assigned.
- L-Glutamine + 5-[(5-phospho-1-deoxyribulos-1-ylamino)methylideneamino]-1-(5-phosphoribosyl)imidazole-4-carboxamide => 5-Amino-1-(5-Phospho-D-ribosyl)imidazole-4-carboxamide + D-erythro-1-(Imidazol-4-yl)glycerol 3-phosphate + L-Glutamate + H+ in the cytosol. Imidazole-glycerol-3-phosphate synthase (EC 4.1.3.-), encoded by WP_045775439.1 or (WP_045775439.1 and WP_045775440.1) or (WP_045776886.1 and WP_045776888.1).
- D-erythro-1-(Imidazol-4-yl)glycerol 3-phosphate => H2O + 3-(Imidazol-4-yl)-2-oxopropyl phosphate in the cytosol. Imidazoleglycerol-phosphate dehydratase (EC 4.2.1.19), encoded by WP_045776889.1.
- L-Glutamate + 3-(Imidazol-4-yl)-2-oxopropyl phosphate => 2-Oxoglutarate + L-Histidinol phosphate in the cytosol. Histidinol-phosphate transaminase (EC 2.6.1.9), encoded by WP_045775458.1.
- H2O + L-Histidinol phosphate => L-Histidinol + Phosphate in the cytosol. Histidinol-phosphatase (EC 3.1.3.15), encoded by WP_045776889.1 or WP_045776929.1 or WP_045777040.1.
- H2O + L-Histidinol + 2 NAD+ => 3 H+ + L-Histidine + 2 NADH in the cytosol. Histidinol dehydrogenase (EC 1.1.1.23), encoded by WP_045775900.1.
- L-Histidine => Ammonium + Urocanate in the cytosol. Histidase r (EC 4.3.1.3), no gene assigned.
- H2O + Urocanate => 4-Imidazolone-5-propanoate in the cytosol. Urocanase (EC 4.2.1.49), encoded by WP_045775756.1.
- H2O + 4-Imidazolone-5-propanoate => H+ + N-Formimidoyl-L-glutamate in the cytosol. Imidazolonepropionase (EC 3.5.2.7), encoded by WP_045775754.1.
- H+ + H2O + N-Formimidoyl-L-glutamate => L-Glutamate + Formamide in the cytosol. Formimidoylglutamase (EC 3.5.3.8), no gene assigned.
- 2 H+ + H2O + N-Formimidoyl-L-glutamate => Ammonia + N-Formyl-L-glutamate in the cytosol. FORGLUIH (EC 3.5.3.13), encoded by WP_045775753.1.
- H2O + N-Formyl-L-glutamate => Formate + L-Glutamate + 2 H+ in the cytosol. N-Formyl-L-glutamate amidohydrolase (EC 3.5.1.68), encoded by WP_045775755.1.

Genes: WP_045775899.1, WP_045775753.1, WP_045775900.1, WP_045776889.1, WP_045776929.1, WP_045777040.1, WP_045775458.1, WP_045775439.1, WP_045775440.1, WP_045776886.1, WP_045776888.1, WP_045775754.1, WP_045775755.1, WP_045774332.1, WP_045777266.1, WP_045774805.1, WP_045775756.1

Subsystem: Histidine metabolism